One subsystem of Gut microbiome atlas model msp_1661, a genome-scale metabolic model of unclassified Acholeplasmatales (metagenomic species pangenome msp_1661): 10 reactions.
The model file names no subsystems; reactions are grouped by the subsystem or pathway that their identifiers have in BiGG, VMH, KEGG or MetaCyc, so a group may be only a fragment of its pathway.

1. 5'-deoxy-5-fluorocytidine aminohydrolase, EC 3.5.4.5
   NH3 + Doxifluridine -> H2O + H+ + 5'-Deoxy-5-fluorocytidine  (cytosol)

2. 5-fluorouridine monophosphate:diphosphate, EC 2.4.2.10
   PRPP + 5-FU -> PPi + 5-Fluorouridine monophosphate  (cytosol)

3. ATP:5-fluorouridine 5'-phosphotransferase, EC 2.7.1.48
   ATP + 5-Fluorouridine <-> ADP + 5-Fluorouridine monophosphate  (cytosol)

4. ATP:5-fluorodeoxyuridine 5'-phosphotransferase, EC 2.7.1.21
   ATP + Floxuridine -> ADP + 5-Fluorodeoxyuridine monophosphate  (cytosol)

5. 6-thioinosine 5'-monophosphate:diphosphate, EC 2.4.2.8
   PRPP + Mercaptopurine <-> PPi + 6-Thioinosine 5'-monophosphate  (cytosol)

6. 6-thioinosine 5'-monophosphate:NAD+ oxidoreductase, EC 1.1.1.205
   H2O + NAD + 6-Thioinosine 5'-monophosphate <-> NADH + H+ + 6-Thioxanthine 5'-monophosphate  (cytosol)

7. 6-methylthiopurine 5'-monophosphate ribonucleotide:diphosphate, EC 2.4.2.8
   PRPP + 6-Methylmercaptopurine -> PPi + 6-Methylthioinosine-5'-monophosphate  (cytosol)

8. 6-thioguanosine monophosphate:diphosphate, EC 2.4.2.8
   PRPP + Thioguanine <-> PPi + 6-Thioguanosine monophosphate  (cytosol)

9. 6-thioxanthine 5'-monophosphate:L-glutamine amido-ligase, EC 6.3.5.2
   PPi + AMP + L-Glutamate + H+ + 6-Thioguanosine monophosphate -> H2O + ATP + L-Glutamine + 6-Thioxanthine 5'-monophosphate  (cytosol)

10. SN38 glucuronide glucuronosohydrolase, EC 3.2.1.31
   H2O + SN-38G -> Glucuronate + SN-38  (cytosol)

Subsystem: Drug metabolism - other enzymes